Organism: Calamus simplicifolius
Source: MapMan bin assignment (PLAZA 5.0)

Inositol synthase (3):
CALSI_Maker00009911, CALSI_Maker00011229, CALSI_Maker00019539

Inositol glucuronosyltransferase (1):
CALSI_Maker00008705

Mannosyltransferase (3):
CALSI_Maker00010261, CALSI_Maker00016942, CALSI_Maker00047731

N-acetylglucosamine transferase (2):
CALSI_Maker00012590, CALSI_Maker00036071

MapMan bin: Lipid metabolism > sphingolipid biosynthesis > glycosylinositol phosphorylceramide (GIPC) biosynthesis
Identifier: 5.4.14
Parent bin: Lipid metabolism > sphingolipid biosynthesis
Child terms with annotated genes: Lipid metabolism > sphingolipid biosynthesis > glycosylinositol phosphorylceramide (GIPC) biosynthesis > inositol phosphorylceramide synthase (IPCS) (3); Lipid metabolism > sphingolipid biosynthesis > glycosylinositol phosphorylceramide (GIPC) biosynthesis > inositol phosphorylceramide glucuronosyltransferase (IPUT1) (1); Lipid metabolism > sphingolipid biosynthesis > glycosylinositol phosphorylceramide (GIPC) biosynthesis > GIPC mannosyltransferase (GMT1) (3); Lipid metabolism > sphingolipid biosynthesis > glycosylinositol phosphorylceramide (GIPC) biosynthesis > GIPC N-acetylglucosamine transferase (GINT1) (2)
